Vitamins and Cofactor Biosynthesis in Alicyclobacillus macrosporangiidus CPP55
Subsystem of EMBL GEMs Alicyclobacillus macrosporangiidus CPP55, a genome-scale metabolic model of Alicyclobacillus macrosporangiidus CPP55. It holds 6 reactions and 4 genes.
The model file names no subsystems; reactions are grouped by the subsystem or pathway that their identifiers have in BiGG, VMH, KEGG or MetaCyc, so a group may be only a fragment of its pathway.

1. Acyl Carrier Protein Synthase, EC 3.6.1.-
   CoA + H2O => 2 H+ + Pantetheine 4'-phosphate + Adenosine 3',5'-bisphosphate  (cytosol)
   Genes: WP_029422505.1

2. Oxygen Independent coproporphyrinogen-III oxidase
   2 S-Adenosyl-L-methionine + Coproporphyrinogen III + 2 NADPH + 2 Ferredoxin (oxidized form 4:2) => 2 CO2 + 2 5'-Deoxyadenosine + 2 H+ + 2 L-Methionine + 2 NADP+ + Protoporphyrinogen IX + 2 Ferredoxin (reduced form 4:2)  (cytosol)
   Genes: WP_081841642.1

3. Hydroxymethylpyrimidine kinase (CTP)
   4-Amino-5-hydroxymethyl-2-methylpyrimidine + CTP => 4-Amino-2-methyl-5-phosphomethylpyrimidine + CDP + H+  (cytosol)
   Genes: WP_051663580.1

4. Hydroxymethylpyrimidine kinase (UTP)
   4-Amino-5-hydroxymethyl-2-methylpyrimidine + UTP => 4-Amino-2-methyl-5-phosphomethylpyrimidine + H+ + UDP  (cytosol)
   Genes: WP_051663580.1

5. 5,10-methylenetetrahydrofolate reductase (FADH2), EC 1.7.99.5
   FADH2 + H+ + 5,10-Methylenetetrahydrofolate => 5-Methyltetrahydrofolate + FAD  (cytosol)

6. Phosphopantothenate-cysteine ligase, EC 6.3.2.5
   D-4'-Phosphopantothenate + CTP + L-Cysteine => N-((R)-4-Phosphopantothenoyl)-L-cysteine + CDP + H+ + Phosphate  (cytosol)
   Genes: WP_029420576.1

Genes: WP_029422505.1, WP_081841642.1, WP_051663580.1, WP_029420576.1